EMBL GEMs Massiliomicrobiota timonensis SN16: Membrane Lipid Metabolism
Organism: Massiliomicrobiota timonensis SN16
37 reactions and 4 genes.
The model file names no subsystems; reactions are grouped by the subsystem or pathway that their identifiers have in BiGG, VMH, KEGG or MetaCyc, so a group may be only a fragment of its pathway.

- 3-Oxooctadecanoyl-CoA + CoA <=> Acetyl-CoA + Palmitoyl-CoA (n-C16:0CoA) in the cytosol. Acetyl-CoA acyltransferase (hexadecanoyl-CoA), (r), no gene assigned.
- 2 Acetyl-CoA <=> Acetoacetyl-CoA + CoA in the cytosol. Acetyl-CoA C-acetyltransferase (EC 2.3.1.9), encoded by WP_072471914.1.
- Acetoacetyl-CoA + H+ + NADH <=> (S)-3-Hydroxybutanoyl-CoA + NAD+ in the cytosol. 3-hydroxyacyl-CoA dehydrogenase (acetoacetyl-CoA) (EC 1.1.1.35), encoded by WP_072471912.1.
- (S)-3-Hydroxybutanoyl-CoA <=> Crotonoyl-CoA + H2O in the cytosol. 3-hydroxyacyl-CoA dehydratase (3-hydroxybutanoyl-CoA) (EC 4.2.1.55), encoded by WP_072471913.1.
- Butanoyl-CoA + FAD <=> Crotonoyl-CoA + FADH2 in the cytosol. Acyl-CoA dehydrogenase (butanoyl-CoA) (EC 1.3.99.3), encoded by WP_072471383.1.
- Acetyl-CoA + Butanoyl-CoA <=> 3-Oxohexanoyl-CoA + CoA in the cytosol. Acetyl-CoA C-acyltransferase (butanoyl-CoA) (r) (EC 2.3.1.9), encoded by WP_072471914.1.
- 3-Oxohexanoyl-CoA + H+ + NADH <=> (S)-3-Hydroxyhexanoyl-CoA + NAD+ in the cytosol. 3-hydroxyacyl-CoA dehydrogenase (3-oxohexanoyl-CoA) (EC 1.1.1.35), encoded by WP_072471912.1.
- (S)-3-Hydroxyhexanoyl-CoA <=> H2O + Trans-Hex-2-enoyl-CoA in the cytosol. 3-hydroxyacyl-CoA dehydratase (3-hydroxyhexanoyl-CoA) (EC 4.2.1.74), encoded by WP_072471913.1.
- FAD + Hexanoyl-CoA (n-C6:0CoA) <=> FADH2 + Trans-Hex-2-enoyl-CoA in the cytosol. Acyl-CoA dehydrogenase (hexanoyl-CoA) (EC 1.3.99.3), encoded by WP_072471383.1.
- Acetyl-CoA + Hexanoyl-CoA (n-C6:0CoA) <=> 3-Oxooctanoyl-CoA + CoA in the cytosol. Acetyl-CoA C-acyltransferase (hexanoyl-CoA) (r) (EC 2.3.1.9), no gene assigned.
- 3-Oxooctanoyl-CoA + H+ + NADH <=> (S)-3-Hydroxyoctanoyl-CoA + NAD+ in the cytosol. 3-hydroxyacyl-CoA dehydrogenase (3-oxooctanoyl-CoA) (EC 1.1.1.35), encoded by WP_072471912.1.
- (S)-3-Hydroxyoctanoyl-CoA <=> H2O + Trans-Oct-2-enoyl-CoA in the cytosol. 3-hydroxyacyl-CoA dehydratase (3-hydroxyoctanoyl-CoA) (EC 4.2.1.74), encoded by WP_072471913.1.
- FAD + Octanoyl-CoA (n-C8:0CoA) <=> FADH2 + Trans-Oct-2-enoyl-CoA in the cytosol. Acyl-CoA dehydrogenase (octanoyl-CoA) (EC 1.3.99.3), encoded by WP_072471383.1.
- Acetyl-CoA + Octanoyl-CoA (n-C8:0CoA) <=> 3-Oxodecanoyl-CoA + CoA in the cytosol. Acetyl-CoA C-acyltransferase (octanoyl-CoA) (r) (EC 2.3.1.9), no gene assigned.
- 3-Oxodecanoyl-CoA + H+ + NADH <=> (S)-3-Hydroxydecanoyl-CoA + NAD+ in the cytosol. 3-hydroxyacyl-CoA dehydrogenase (3-oxodecanoyl-CoA) (EC 1.1.1.35), encoded by WP_072471912.1.
- (S)-3-Hydroxydecanoyl-CoA <=> Trans-Dec-2-enoyl-CoA + H2O in the cytosol. 3-hydroxyacyl-CoA dehydratase (3-hydroxydecanoyl-CoA) (EC 4.2.1.74), encoded by WP_072471913.1.
- Decanoyl-CoA (n-C10:0CoA) + FAD <=> Trans-Dec-2-enoyl-CoA + FADH2 in the cytosol. Acyl-CoA dehydrogenase (decanoyl-CoA) (EC 1.3.99.3), encoded by WP_072471383.1.
- (S)-3-Hydroxydecanoyl-CoA + NAD+ => 3-Oxodecanoyl-CoA + H+ + NADH in the cytosol. 3-hydroxyacyl-CoA dehydrogenase (3-oxodecanoyl-CoA) (EC 1.1.1.35), no gene assigned.
- Acetyl-CoA + Dodecanoyl-CoA (n-C12:0CoA) <=> 3-Oxotetradecanoyl-CoA + CoA in the cytosol. Acetyl-CoA C-acyltransferase (dodecanoyl-CoA) (r) (EC 2.3.1.9), no gene assigned.
- 3-Oxotetradecanoyl-CoA + H+ + NADH <=> (S)-3-Hydroxytetradecanoyl-CoA + NAD+ in the cytosol. 3-hydroxyacyl-CoA dehydrogenase (3-oxotetradecanoyl-CoA) (EC 1.1.1.35), encoded by WP_072471912.1.
- (S)-3-Hydroxytetradecanoyl-CoA <=> H2O + Trans-Tetradec-2-enoyl-CoA in the cytosol. 3-hydroxyacyl-CoA dehydratase (3-hydroxytetradecanoyl-CoA) (EC 4.2.1.74), encoded by WP_072471913.1.
- FAD + Tetradecanoyl-CoA (n-C14:0CoA) <=> FADH2 + Trans-Tetradec-2-enoyl-CoA in the cytosol. Acyl-CoA dehydrogenase (tetradecanoyl-CoA) (EC 1.3.99.3), encoded by WP_072471383.1.
- Tetradecenoyl-CoA (n-C14:1CoA) <=> Trans-Tetradec-2-enoyl-CoA in the cytosol. 3-cis-2-trans-enoyl-CoA isomerase (EC 5.3.3.8), encoded by WP_072471913.1.
- Acetyl-CoA + Tetradecanoyl-CoA (n-C14:0CoA) <=> 3-Oxohexadecanoyl-CoA + CoA in the cytosol. Acetyl-CoA C-acyltransferase (tetradecanoyl-CoA) (r) (EC 2.3.1.9), no gene assigned.
- 3-Oxohexadecanoyl-CoA + H+ + NADH <=> (S)-3-Hydroxyhexadecanoyl-CoA + NAD+ in the cytosol. 3-hydroxyacyl-CoA dehydrogenase (3-oxohexadecanoyl-CoA) (EC 1.1.1.35), encoded by WP_072471912.1.
- (S)-3-Hydroxyhexadecanoyl-CoA <=> H2O + Trans-Hexadec-2-enoyl-CoA in the cytosol. 3-hydroxyacyl-CoA dehydratase (3-hydroxyhexadecanoyl-CoA) (EC 4.2.1.74), encoded by WP_072471913.1.
- FAD + Palmitoyl-CoA (n-C16:0CoA) <=> FADH2 + Trans-Hexadec-2-enoyl-CoA in the cytosol. Acyl-CoA dehydrogenase (hexadecanoyl-CoA) (EC 1.3.99.3), encoded by WP_072471383.1.
- Hexadecenoyl-CoA (n-C16:1CoA) <=> Trans-Hexadec-2-enoyl-CoA in the cytosol. 3-cis-2-trans-enoyl-CoA isomerase (EC 5.3.3.8), encoded by WP_072471913.1.
- Acetyl-CoA + ATP + Bicarbonate => ADP + H+ + Malonyl-CoA + Phosphate in the cytosol. Acetyl-CoA carboxylase (EC 6.4.1.2), no gene assigned.
- Acyl carrier protein + Malonyl-CoA <=> CoA + Malonyl-[acyl-carrier protein] in the cytosol. Malonyl-CoA-ACP transacylase (EC 2.3.1.86), no gene assigned.
- Dodecanoyl-CoA (n-C12:0CoA) + FAD => Trans-Dodec-2-enoyl-CoA + FADH2 in the cytosol. Acyl-CoA dehydrogenase (dodecanoyl-CoA) (EC 1.3.99.3), encoded by WP_072471383.1.
- (S)-3-Hydroxydodecanoyl-CoA <=> Trans-Dodec-2-enoyl-CoA + H2O in the cytosol. 3-hydroxyacyl-CoA dehydratase (3-hydroxydodecanoyl-CoA) (EC 4.2.1.74), encoded by WP_072471913.1.
- FAD + Stearoyl-CoA (n-C18:0CoA) <=> FADH2 + Trans-Octadec-2-enoyl-CoA in the cytosol. Acyl-CoA dehydrogenase (octadecanoyl-CoA), encoded by WP_072471383.1.
- Octadecenoyl-CoA (n-C18:1CoA) <=> Trans-Octadec-2-enoyl-CoA in the cytosol. 3-cis-2-trans-enoyl-CoA isomerase (EC 5.3.3.8), encoded by WP_072471913.1.
- (S)-3-Hydroxyoctadecanoyl-CoA <=> H2O + Trans-Octadec-2-enoyl-CoA in the cytosol. 3-hydroxyacyl-CoA dehydratase (3-hydroxyoctadecanoyl-CoA) (EC 4.2.1.134), encoded by WP_072471913.1.
- 3-Oxododecanoyl-CoA + H+ + NADH <=> (S)-3-Hydroxydodecanoyl-CoA + NAD+ in the cytosol. 3-hydroxyacyl-CoA dehydrogenase (3-oxododecanoyl-CoA) (EC 1.1.1.35), encoded by WP_072471912.1.
- 3-Oxooctadecanoyl-CoA + H+ + NADH <=> (S)-3-Hydroxyoctadecanoyl-CoA + NAD+ in the cytosol. 3-hydroxyacyl-CoA dehydrogenase (3-oxooctadecanoyl-CoA), peroxisomal (EC 1.1.1.35), encoded by WP_072471912.1.